A KEGG organism pathway
Organism: Thermoplasma acidophilum (Prokaryotes > Archaea > Thermoplasmatota > Thermoplasma)
Projected from a reference pathway through KEGG orthologs, so not all of it need apply to this organism.

Reaction sequence 1 (genes listed for only part of it)
1) Acetyl-CoA + Oxaloacetate <=> Citrate. Citrate + CoA <=> Acetyl-CoA + H2O + Oxaloacetate (R00351, EC 2.3.3.1). Catalysed by citrate synthase: Ta0169, Ta0819.
2) Citrate <=> cis-Aconitate. Citrate <=> cis-Aconitate + H2O (R01325, EC 4.2.1.3). Catalysed by aconitate hydratase A / 2-methylisocitrate dehydratase: Ta0112.
3) cis-Aconitate <=> Isocitrate. Isocitrate <=> cis-Aconitate + H2O (R01900, EC 4.2.1.3). Catalysed by aconitate hydratase A / 2-methylisocitrate dehydratase: Ta0112.
4) Isocitrate => Glyoxylate. Reaction R00479. No gene is listed for this step.
5) Acetyl-CoA + Glyoxylate => (S)-Malate. Reaction R00472 or R00473 then R10612. No gene is listed for this step.
6) (S)-Malate <=> Oxaloacetate. (S)-Malate + NAD+ <=> Oxaloacetate + NADH + H+ (R00342, EC 1.1.1.37). Catalysed by malate dehydrogenase: Ta0952.

Further reactions
- Acetyl-CoA => Acetoacetyl-CoA. 2 Acetyl-CoA <=> CoA + Acetoacetyl-CoA (R00238, EC 2.3.1.9). Catalysed by acetyl-CoA C-acetyltransferase: Ta0030, Ta0351, Ta0582, Ta1456.
- (R)-Methylmalonyl-CoA <=> Succinyl-CoA (R00833, EC 5.4.99.2). Catalysed by methylmalonyl-CoA mutase, N-terminal domain: Ta0462; methylmalonyl-CoA mutase, C-terminal domain: Ta0463.
- 2-Phosphoglycolate => Glycolate. 2-Phosphoglycolate + H2O <=> Glycolate + Orthophosphate (R01334, EC 3.1.3.18). Catalysed by phosphoglycolate phosphatase: Ta0845; phosphoglycolate phosphatase: Ta0175.
- Glycolate + Oxygen <=> Glyoxylate + Hydrogen peroxide (R00475, EC 1.1.3.15). Catalysed by glycolate dehydrogenase FAD-linked subunit: Ta0542.
- Glyoxylate + L-Glutamate => 2-Oxoglutarate + Glycine. Glycine + 2-Oxoglutarate <=> Glyoxylate + L-Glutamate (R00372, EC 2.6.1.-). Catalysed by 2-aminoadipate transaminase: Ta1193.
- Glyoxylate => Glycine. L-Alanine + Glyoxylate <=> Pyruvate + Glycine (R00369, EC 2.6.1.-). Catalysed by 2-aminoadipate transaminase: Ta1193.
- Glycine => L-Serine. 5,10-Methylenetetrahydrofolate + Glycine + H2O <=> Tetrahydrofolate + L-Serine (R00945, EC 2.1.2.1). Catalysed by glycine hydroxymethyltransferase: Ta0811, Ta1509.
- Glycine => Ammonia. Glycine + Tetrahydrofolate + NAD+ <=> 5,10-Methylenetetrahydrofolate + Ammonia + CO2 + NADH + H+ (R01221, EC 1.4.1.27). Catalysed by glycine cleavage system P protein (glycine dehydrogenase) subunit 1: Ta1358; glycine cleavage system P protein (glycine dehydrogenase) subunit 2: Ta1357; dihydrolipoyl dehydrogenase: Ta0208, Ta1435; glycine cleavage system T protein (aminomethyltransferase): Ta0010; glycine cleavage system H protein: Ta1366.
- Formate <=> CO2. Formate + NAD+ <=> H+ + CO2 + NADH (R00519, EC 1.17.1.9). Catalysed by formate dehydrogenase major subunit: Ta0425.
- Glycolate => Glyoxylate. Glycolate + Acceptor <=> Glyoxylate + Reduced acceptor (R00476, EC 1.1.99.14). Catalysed by glycolate dehydrogenase FAD-linked subunit: Ta0542.
- L-Glutamate => L-Glutamine. ATP + L-Glutamate + Ammonia <=> ADP + Orthophosphate + L-Glutamine (R00253, EC 6.3.1.2). Catalysed by glutamine synthetase: Ta1498.
- D-Glycerate => 2-Phospho-D-glycerate. D-Glycerate + ATP <=> 2-Phospho-D-glycerate + ADP (R08572, EC 2.7.1.165). Catalysed by glycerate 2-kinase: Ta0453.
- Acetate => Acetyl-CoA. ATP + Acetate + CoA <=> AMP + Diphosphate + Acetyl-CoA (R00235, EC 6.2.1.1). Catalysed by acetyl-CoA synthetase: Ta0229, Ta0421, Ta0769, Ta1508.

Name of this pathway: Glyoxylate and dicarboxylate metabolism - Thermoplasma acidophilum
KEGG pathway tac00630
Class: Metabolism > Carbohydrate metabolism

Modules complete in this genome
- Glycine cleavage system (M00621)
